Organism: Xenopus tropicalis

Inferred computationally, by protein orthology, from the curated human pathway; names of forms and residue numbers follow that pathway's proteins.

Steps in order:

Step 1: FGFR1b binds to FGF
Inputs: 2 FGFR1b [plasma membrane] + 2 FGFR1b-binding FGFs [extracellular region] + HS [extracellular region]
Outputs: FGFR1b homodimer bound to FGF [plasma membrane]
Activators (+): HS [extracellular region] | FGF2:TGFBR3:GIPC1 [plasma membrane]
Where:
  FGFR1b-binding FGFs = any of FGF1, FGF2(143-288), FGF3, FGF10, FGF22
  HS = heparan sulfate
  FGFR1b homodimer bound to FGF = complex of 2 FGFR1b-binding FGFs, FGFR1b homodimer, HS
  FGFR1b homodimer = complex of 2 FGFR1b
  FGF2:TGFBR3:GIPC1 = complex of FGF2:TGFBR3, GIPC1
  FGF2:TGFBR3 = complex of tgfbr3, FGF2(143-288)
PMID: 16709412, 15863029, 12791257, 16597617, 7917292, 24216509, 1556106, 16045455
Next: step 2

Step 2: Autocatalytic phosphorylation of FGFR1b
Inputs: FGFR1b homodimer bound to FGF [plasma membrane] + 16 ATP [cytosol]
Outputs: Activated FGFR1b homodimer [plasma membrane] + 16 ADP [cytosol]
Catalyst: FGFR1b homodimer bound to FGF [plasma membrane], protein tyrosine kinase activity (EC 2.7.10.2)
Where:
  Activated FGFR1b homodimer = complex of p-8Y-FGFR1b dimer, 2 FGFR1b-binding FGFs, HS
  p-8Y-FGFR1b dimer = complex of 2 p-8Y-FGFR1b (fgfr1)
  p-8Y-FGFR1b (fgfr1): with O4'-phospho-L-tyrosine at 463, O4'-phospho-L-tyrosine at 583, O4'-phospho-L-tyrosine at 585, O4'-phospho-L-tyrosine at 653, O4'-phospho-L-tyrosine at 654, O4'-phospho-L-tyrosine at 730, O4'-phospho-L-tyrosine at 766, O4'-phospho-L-tyrosine at 776
PMID: 8622701, 1379698, 16507368, 1656221
Leads on, in another pathway, to: Activated FGFR1 binds PLCG1; Activated FGFR1 binds FRS2; Activated FGFR1 binds FRS3; Activated FGFR1 binds FLRT1,2,3

Members (8): fgf1, fgf10, fgf2, fgf22, fgf3, fgfr1, gipc1, tgfbr3

Pathway: FGFR1b ligand binding and activation
Reactome R-XTR-190370; GO: fibroblast growth factor receptor signaling pathway (GO:0008543)

Parent pathway: FGFR1 ligand binding and activation

PMID: 16597617